Lipoprotein biosynthesis (diacylglyceryl transfer) in Gluconacetobacter asukensis

Class: Protein modification. Proteins placed by automatic annotation (unreviewed entries).

Member: phosphatidylglycerol--prolipoprotein diacylglyceryl transferase (EC 2.5.1.145). Genes: lgt (HLH35_12785, A0A7W4J1H7)
  L-cysteinyl-[prolipoprotein] + a 1,2-diacyl-sn-glycero-3-phospho-(1'-sn-glycerol) = an S-1,2-diacyl-sn-glyceryl-L-cysteinyl-[prolipoprotein] + sn-glycerol 1-phosphate + H(+) [RHEA:56712]
